L-arginine biosynthesis in Rhodotorula graminis WP1

Class: Amino-acid biosynthesis. Proteins placed by automatic annotation (unreviewed entries).

Sub-pathway: N(2)-acetyl-L-ornithine from L-glutamate
Step 1 of 4: amino-acid N-acetyltransferase (EC 2.3.1.1). Genes: RHOBADRAFT_54344 (A0A194S1E1)
  L-glutamate + acetyl-CoA = N-acetyl-L-glutamate + CoA + H(+) [RHEA:24292]
Step 1 of 4: amino-acid N-acetyltransferase (EC 2.3.1.1); glutamate N-acetyltransferase (EC 2.3.1.35). Genes: RHOBADRAFT_48609 (A0A194S1A3)
  L-glutamate + acetyl-CoA = N-acetyl-L-glutamate + CoA + H(+) [RHEA:24292]
  N(2)-acetyl-L-ornithine + L-glutamate = N-acetyl-L-glutamate + L-ornithine [RHEA:15349]
Step 2 of 4: acetylglutamate kinase (EC 2.7.2.8). Genes: RHOBADRAFT_66897 (A0A0P9IT58)
  N-acetyl-L-glutamate + ATP = N-acetyl-L-glutamyl 5-phosphate + ADP [RHEA:14629]

Not placed at a step:
Other members. Genes: RHOBADRAFT_66600 (A0A194S0X6)
